Protein biosynthesis > translation initiation > Pre-Initiation Complex (PIC) module > eIF3 mRNA-to-PIC binding complex > component eIF3l
Salvia bowleyana, MapMan bin assignment (PLAZA 5.0)

Identifier: 17.4.1.3.12
Parent bin: Protein biosynthesis > translation initiation > Pre-Initiation Complex (PIC) module > eIF3 mRNA-to-PIC binding complex

Genes assigned to this bin (1):
- SalBow8G2719
